# O-Antigen nucleotide sugar biosynthesis - Acidihalobacter aeolianus
KEGG pathway aaeo00541
Organism: Acidihalobacter aeolianus (Prokaryotes > Bacteria > other Gammaproteobacteria > Acidihalobacter)
Projected from a reference pathway through KEGG orthologs, so not all of it need apply to this organism.
Class: Metabolism > Glycan biosynthesis and metabolism

[dTDP-L-Rha biosynthesis, Glc-1P => dTDP-L-Rha (module M00793, complete in this genome)]
1) D-Glucose 1-phosphate => dTDP-glucose. dTTP + D-Glucose 1-phosphate <=> Diphosphate + dTDP-glucose (R02328, EC 2.7.7.24). Catalysed by glucose-1-phosphate thymidylyltransferase: BJI67_10680.
2) dTDP-glucose => dTDP-4-oxo-6-deoxy-D-glucose. dTDP-glucose <=> dTDP-4-oxo-6-deoxy-D-glucose + H2O (R06513, EC 4.2.1.46). Catalysed by dTDP-glucose 4,6-dehydratase: BJI67_10690.
3) dTDP-4-oxo-6-deoxy-D-glucose <=> dTDP-4-dehydro-beta-L-rhamnose (R06514, EC 5.1.3.13). Catalysed by dTDP-4-dehydrorhamnose 3,5-epimerase: BJI67_10675.
4) dTDP-4-dehydro-beta-L-rhamnose => dTDP-L-rhamnose. dTDP-L-rhamnose + NADP+ <=> dTDP-4-dehydro-beta-L-rhamnose + NADPH + H+ (R02777, EC 1.1.1.133). Catalysed by dTDP-4-dehydrorhamnose reductase: BJI67_10685.

[GDP-6-deoxy-Tal biosynthesis, GDP-Man => GDP-6-deoxy-Tal (module M01019, complete in this genome)]
1) GDP-mannose => GDP-4-dehydro-6-deoxy-D-mannose. GDP-mannose <=> GDP-4-dehydro-6-deoxy-D-mannose + H2O (R00888, EC 4.2.1.47). Catalysed by GDPmannose 4,6-dehydratase: BJI67_10715.
2) GDP-4-dehydro-6-deoxy-D-mannose => GDP-6-deoxy-D-talose. GDP-6-deoxy-D-talose + NAD+ <=> GDP-4-dehydro-6-deoxy-D-mannose + NADH + H+ (R03396, EC 1.1.1.135). Catalysed by GDP-6-deoxy-D-talose 4-dehydrogenase: BJI67_10710. Alternatively: GDP-6-deoxy-D-talose + NADP+ <=> GDP-4-dehydro-6-deoxy-D-mannose + NADPH + H+ (R03398, EC 1.1.1.135). Catalysed by GDP-6-deoxy-D-talose 4-dehydrogenase: BJI67_10710.

[CDP-Abe biosynthesis, Glc-1P => CDP-Abe (module M01030, partly present)]
1) D-Glucose 1-phosphate <=> CDP-glucose. CTP + D-Glucose 1-phosphate <=> Diphosphate + CDP-glucose (R00956, EC 2.7.7.33). Catalysed by glucose-1-phosphate cytidylyltransferase: BJI67_10740.
2) CDP-glucose => CDP-4-dehydro-6-deoxy-D-glucose. CDP-glucose <=> CDP-4-dehydro-6-deoxy-D-glucose + H2O (R02426, EC 4.2.1.45). Catalysed by CDP-glucose 4,6-dehydratase: BJI67_10735.
3) CDP-4-dehydro-6-deoxy-D-glucose => CDP-4-dehydro-3,6-dideoxy-D-glucose. CDP-4-dehydro-3,6-dideoxy-D-glucose + NAD+ + H2O <=> CDP-4-dehydro-6-deoxy-D-glucose + NADH + H+ (R03391, EC 1.17.1.1). Catalysed by CDP-4-dehydro-6-deoxyglucose reductase, E3: BJI67_00055. Alternatively: CDP-4-dehydro-3,6-dideoxy-D-glucose + NADP+ + H2O <=> CDP-4-dehydro-6-deoxy-D-glucose + NADPH + H+ (R03392, EC 1.17.1.1). Catalysed by CDP-4-dehydro-6-deoxyglucose reductase, E3: BJI67_00055.
4) CDP-4-dehydro-3,6-dideoxy-D-glucose => CDP-abequose. Reaction R08711. No gene is listed for this step.

[UDP-GalNAcA biosynthesis, UDP-GlcNAc => UDP-GalNAcA (module M01036, partly present)]
1) UDP-N-acetyl-alpha-D-glucosamine => UDP-N-acetyl-2-amino-2-deoxy-D-glucuronate. UDP-N-acetyl-alpha-D-glucosamine + 2 NAD+ + H2O <=> UDP-N-acetyl-2-amino-2-deoxy-D-glucuronate + 2 NADH + 2 H+ (R00421, EC 1.1.1.136). Catalysed by UDP-N-acetyl-D-glucosamine/UDP-N-acetyl-D-galactosamine dehydrogenase: BJI67_10235.
2) UDP-N-acetyl-2-amino-2-deoxy-D-glucuronate <=> UDP-N-acetyl-D-galactosaminuronic acid. Reaction R08706. No gene is listed for this step.
3) From the substrate of step 1: UDP-N-acetyl-alpha-D-glucosamine => UDP-N-acetyl-D-galactosamine. Reaction R00418. No gene is listed for this step.
4) UDP-N-acetyl-D-galactosamine => UDP-N-acetyl-D-galactosaminuronic acid. UDP-N-acetyl-D-galactosamine + 2 NAD+ + H2O <=> UDP-N-acetyl-D-galactosaminuronic acid + 2 NADH + 2 H+ (R06894, EC 1.1.1.-). Catalysed by UDP-N-acetyl-D-glucosamine/UDP-N-acetyl-D-galactosamine dehydrogenase: BJI67_10235.

[Further reactions]
- UDP-glucose => UDP-glucuronate. UDP-glucose + H2O + 2 NAD+ <=> UDP-glucuronate + 2 NADH + 2 H+ (R00286, EC 1.1.1.22). Catalysed by UDPglucose 6-dehydrogenase: BJI67_08780, BJI67_08790, BJI67_11560.
- D-Mannose 1-phosphate <=> GDP-mannose. GTP + D-Mannose 1-phosphate <=> Diphosphate + GDP-mannose (R00885, EC 2.7.7.13). Catalysed by mannose-1-phosphate guanylyltransferase / mannose-6-phosphate isomerase: BJI67_10760, BJI67_11220.
- D-Glucose 1-phosphate <=> UDP-glucose. UTP + D-Glucose 1-phosphate <=> Diphosphate + UDP-glucose (R00289, EC 2.7.7.9). Catalysed by UTP--glucose-1-phosphate uridylyltransferase: BJI67_09095.
- N-Acetyl-alpha-D-glucosamine 1-phosphate => UDP-N-acetyl-alpha-D-glucosamine. UTP + N-Acetyl-alpha-D-glucosamine 1-phosphate <=> Diphosphate + UDP-N-acetyl-alpha-D-glucosamine (R00416, EC 2.7.7.23). Catalysed by bifunctional UDP-N-acetylglucosamine pyrophosphorylase / glucosamine-1-phosphate N-acetyltransferase: BJI67_15625.

[Other genes on the map]
- BJI67_07020: UDP-glucose 4-epimerase GalE [K01784; EC 5.1.3.2]
- BJI67_10240: capsular biosynthesis protein CpsI [K08679; EC 5.1.3.6]
- BJI67_08850: hypothetical protein [K01840; EC 5.4.2.8]
- BJI67_10695: phosphomannomutase [K01840; EC 5.4.2.8]

[Modules complete in this genome]
- CMP-KDO biosynthesis, ribulose-5P => CMP-KDO (M00063)
- ADP-LDmanHep biosynthesis, sedoheptulose-7P => ADP-LDmanHep (M00064)
- dTDP-L-Rha biosynthesis, Glc-1P => dTDP-L-Rha (M00793)
- GDP-6-deoxy-Tal biosynthesis, GDP-Man => GDP-6-deoxy-Tal (M01019)
